allantoin degradation to ureidoglycolate I (urea producing)

Organism: Prunus avium
Source: SweetcherryCyc enzyme list, placed on PMN pathways by enzyme name (computationally predicted pathway/genome database)

Identifier: PWY-5697
Pathway class: Allantoin Degradation
Evidence in the reference record: computational

Summary (from the reference record of this pathway):
Many organisms that degrade (S)-(+)-allantoin do so with the concomitant production of urea. There are two steps in which urea can form during allantoin degradation, and the first of them is the conversion of allantoate to (S)-ureidoglycolate (other organisms can perform this conversion with production of ammonia, see allantoin degradation to ureidoglycolate II (ammonia producing)). The enzyme responsible for this reaction is allantoicase, also known as allantoate amidinohydrolase. The urea that is formed is usually broken down to ammonia, either directly, by the enzyme urease, or in two steps, via the intermediate urea-1-carboxylate (see Urea Degradation).

Steps:
1. (S)-(+)-allantoin + H2O => H+ + allantoate (EC 3.5.2.5; ALLANTOINASE-RXN)
   enzyme: allantoinase, encoded by PAV_SC0009361.1_G020.1.BR, PAV_SC0001305.1_G120.1.BR, PAV_SC0002009.1_G040.1.BR
2. H2O + allantoate => (S)-ureidoglycolate + urea (EC 3.5.3.4; ALLANTOICASE-RXN)
   no enzyme is linked to this step in the database

Genes (3): PAV_SC0009361.1_G020.1.BR, PAV_SC0001305.1_G120.1.BR, PAV_SC0002009.1_G040.1.BR
